Propanoate metabolism in Paeniclostridium sordellii UMC178
Subsystem of AGORA2 Paeniclostridium sordellii UMC178, a genome-scale metabolic model of Paeniclostridium sordellii UMC178, version 2.01. It holds 9 reactions and 6 genes.
Reactions are grouped by the subsystem they have in other AGORA2 strains.

1. Methylmalonyl-CoA mutase, EC 5.4.99.2
   Succinyl-CoA <-> (R)-methylmalonyl-CoA(5-)  (cytoplasm)
   Genes: Paeniclostridium_sordellii_UMC178__.RAST.CDS.962

2. methylmalonyl-CoA epimerase, EC 5.1.99.1
   (R)-methylmalonyl-CoA(5-) <-> (S)-methylmalonyl-CoA(5-)  (cytoplasm)
   Genes: Paeniclostridium_sordellii_UMC178__.RAST.CDS.965

3. 2-Oxobutanoate formate lyase, EC 2.3.1.54
   2-Oxobutanoate + CoA -> Formate + Propanoyl-CoA  (cytoplasm)
   Genes: Paeniclostridium_sordellii_UMC178__.RAST.CDS.3232 or Paeniclostridium_sordellii_UMC178__.RAST.CDS.3052 or Paeniclostridium_sordellii_UMC178__.RAST.CDS.878

4. 2-Methylcitrate Synthase, EC 2.3.3.5
   H2O + Oxaloacetate + Propanoyl-CoA -> 2-methylcitrate(3-) + CoA + H+  (cytoplasm)

5. 2-methylcitrate dehydratase, EC 4.2.1.79
   2-methylcitrate(3-) -> (Z)-but-2-ene-1,2,3-tricarboxylate + H2O  (cytoplasm)

6. 2-Methylisocitrate Dehydratase, EC 4.2.1.99
   (Z)-but-2-ene-1,2,3-tricarboxylate + H2O <-> (2S,3R)-3-hydroxybutane-1,2,3-tricarboxylate  (cytoplasm)

7. methylisocitrate lyase, EC 4.1.3.30
   (2S,3R)-3-hydroxybutane-1,2,3-tricarboxylate <-> Pyruvate + Succinate  (cytoplasm)

8. Phosphate acetyltransferase, EC 2.3.1.8
   phosphate + Propanoyl-CoA -> CoA + Propanoyl phosphate  (cytoplasm)

9. Propionate kinase, EC 2.7.2.1
   ADP + Propanoyl phosphate <-> ATP + Propionate  (cytoplasm)
   Genes: Paeniclostridium_sordellii_UMC178__.RAST.CDS.2097

Genes: Paeniclostridium_sordellii_UMC178__.RAST.CDS.965, Paeniclostridium_sordellii_UMC178__.RAST.CDS.962, Paeniclostridium_sordellii_UMC178__.RAST.CDS.3232, Paeniclostridium_sordellii_UMC178__.RAST.CDS.3052, Paeniclostridium_sordellii_UMC178__.RAST.CDS.878, Paeniclostridium_sordellii_UMC178__.RAST.CDS.2097